Myo-inositol biosynthesis in Malassezia sympodialis ATCC 42132

Class: Polyol metabolism. Proteins placed by automatic annotation (unreviewed entries).

Sub-pathway: myo-inositol from D-glucose 6-phosphate
Step 1 of 2: inositol-3-phosphate synthase (EC 5.5.1.4). Genes: INO1 (MSYG_2431, M5ECF9)
  D-glucose 6-phosphate = 1D-myo-inositol 3-phosphate [RHEA:10716]
Step 2 of 2: inositol-phosphate phosphatase (EC 3.1.3.25). Genes: MSYG_0817 (A0A1M8A247)
  a myo-inositol phosphate + H2O = myo-inositol + phosphate [RHEA:24056]
